A KEGG organism pathway
Organism: Methanosarcina horonobensis (Prokaryotes > Archaea > Methanobacteriota > Methanosarcina)
Genes are placed on KEGG's reference pathway by orthology. The organism may not use every step.

Reactions:
Phosphatidylserine => Phosphatidylethanolamine. Phosphatidylserine <=> Phosphatidylethanolamine + CO2 (R02055, EC 4.1.1.65). Catalysed by phosphatidylserine decarboxylase: MSHOH_4009.
Glycerone phosphate => sn-Glycerol 1-phosphate. sn-Glycerol 1-phosphate + NAD+ <=> Glycerone phosphate + NADH + H+ (R05679, EC 1.1.1.261). Catalysed by glycerol-1-phosphate dehydrogenase [NAD(P)+]: MSHOH_0834.
sn-Glycerol 1-phosphate => 3-(O-Geranylgeranyl)-sn-glycerol 1-phosphate. Geranylgeranyl diphosphate + sn-Glycerol 1-phosphate <=> Diphosphate + 3-(O-Geranylgeranyl)-sn-glycerol 1-phosphate (R04158, EC 2.5.1.41). Catalysed by phosphoglycerol geranylgeranyltransferase: MSHOH_0454.
3-(O-Geranylgeranyl)-sn-glycerol 1-phosphate => 2,3-Bis-(O-geranylgeranyl)-sn-glycerol 1-phosphate. Geranylgeranyl diphosphate + 3-(O-Geranylgeranyl)-sn-glycerol 1-phosphate <=> Diphosphate + 2,3-Bis-(O-geranylgeranyl)-sn-glycerol 1-phosphate (R04520, EC 2.5.1.42). Catalysed by geranylgeranylglycerol-phosphate geranylgeranyltransferase: MSHOH_2577, MSHOH_3274.
2,3-Bis-(O-geranylgeranyl)-sn-glycerol 1-phosphate => CDP-2,3-bis-(O-geranylgeranyl)-sn-glycerol. CTP + 2,3-Bis-(O-geranylgeranyl)-sn-glycerol 1-phosphate <=> Diphosphate + CDP-2,3-bis-(O-geranylgeranyl)-sn-glycerol (R08966, EC 2.7.7.67). Catalysed by CDP-2,3-bis-(O-geranylgeranyl)-sn-glycerol synthase: MSHOH_1382.
CDP-2,3-bis-(O-geranylgeranyl)-sn-glycerol => 2,3-Bis-(O-geranylgeranyl)-sn-glycero-1-phospho-L-serine. CDP-2,3-bis-(O-geranylgeranyl)-sn-glycerol + L-Serine <=> CMP + 2,3-Bis-(O-geranylgeranyl)-sn-glycero-1-phospho-L-serine (R10255, EC 2.7.8.38). Catalysed by archaetidylserine synthase: MSHOH_4008.
2,3-Bis-(O-geranylgeranyl)-sn-glycerol 1-phosphate => 2,3-Bis-(O-phytanyl)-sn-glycerol 1-phosphate. 2,3-Bis-(O-phytanyl)-sn-glycerol 1-phosphate + 8 NAD+ <=> 2,3-Bis-(O-geranylgeranyl)-sn-glycerol 1-phosphate + 8 NADH + 8 H+ (R10325, EC 1.3.1.101). Catalysed by digeranylgeranylglycerophospholipid reductase: MSHOH_0251, MSHOH_0706, MSHOH_1697, MSHOH_2811.
2,3-Bis-(O-geranylgeranyl)-sn-glycerol 1-phosphate => 2,3-Bis-(O-phytanyl)-sn-glycerol 1-phosphate. 2,3-Bis-(O-phytanyl)-sn-glycerol 1-phosphate + 8 NADP+ <=> 2,3-Bis-(O-geranylgeranyl)-sn-glycerol 1-phosphate + 8 NADPH + 8 H+ (R10326, EC 1.3.1.101). Catalysed by digeranylgeranylglycerophospholipid reductase: MSHOH_0251, MSHOH_0706, MSHOH_1697, MSHOH_2811.
2,3-Bis-(O-geranylgeranyl)-sn-glycerol 1-phosphate => 2,3-Bis-(O-phytanyl)-sn-glycerol 1-phosphate. 2,3-Bis-(O-phytanyl)-sn-glycerol 1-phosphate + Acceptor <=> 2,3-Bis-(O-geranylgeranyl)-sn-glycerol 1-phosphate + Reduced acceptor (R10331, EC 1.3.7.11). Catalysed by digeranylgeranylglycerophospholipid reductase: MSHOH_0251, MSHOH_0706, MSHOH_1697, MSHOH_2811.
Glycerone phosphate => sn-Glycerol 1-phosphate. sn-Glycerol 1-phosphate + NADP+ <=> Glycerone phosphate + NADPH + H+ (R05680, EC 1.1.1.261). Catalysed by glycerol-1-phosphate dehydrogenase [NAD(P)+]: MSHOH_0834.

Compounds on the reference map, across all species:
Acyl-CoA; L-Serine; Acetaldehyde; sn-Glycerol 3-phosphate; Glycerone phosphate; Choline; Phosphatidylcholine; Ethanolamine; CDP-diacylglycerol; CDP-choline; Phosphatidylglycerol; Ethanolamine phosphate; Phosphatidylethanolamine; Phosphatidate; CDP-glycerol; CDP-ethanolamine; Choline phosphate; sn-Glycerol 1-phosphate; 1,2-Diacyl-sn-glycerol; sn-Glycero-3-phosphocholine; 1-Acyl-sn-glycerol 3-phosphate; 1-Phosphatidyl-D-myo-inositol; N-Methylethanolamine phosphate; sn-Glycero-3-phosphoethanolamine; Phosphatidyl-N-methylethanolamine; Acetylcholine; Phosphatidylserine; Acylglycerone phosphate; 1-Acylglycerophosphoinositol; L-Serine-phosphoethanolamine; Phosphatidylglycerophosphate; 2-Acyl-sn-glycerol 3-phosphate; 1-Acyl-sn-glycero-3-phosphocholine; 2-Acyl-sn-glycero-3-phosphocholine; Phosphatidyl-N-dimethylethanolamine; 1-Acyl-sn-glycero-3-phosphoethanolamine; 3-(O-Geranylgeranyl)-sn-glycerol 1-phosphate; 2,3-Bis-(O-geranylgeranyl)-sn-glycerol 1-phosphate; 2-Acyl-sn-glycero-3-phosphoethanolamine; 2-Acyl-sn-glycero-3-phosphoserine; Aminoacyl-phosphatidylglycerol; Cardiolipin; Triethanolamine; Diethanolamine; Phosphodimethylethanolamine; CDP-2,3-bis-(O-geranylgeranyl)-sn-glycerol; 1-Acyl-sn-glycero-3-phosphoserine; 1-Acyl-sn-glycero-3-phosphoglycerol; Monolysocardiolipin; Diacylglycerylhomoserine; Diacylglyceryl-N,N,N-trimethylhomoserine; 2,3-Bis-(O-geranylgeranyl)-sn-glycero-1-phospho-L-serine; 2,3-Bis-(O-phytanyl)-sn-glycerol 1-phosphate; Heptaprenylglyceryl phosphate; Heptaprenylglycerol; Diacetylheptaprenylglycerol

This pathway is Glycerophospholipid metabolism - Methanosarcina horonobensis.
KEGG pathway mhor00564
Class: Metabolism > Lipid metabolism

Related pathways:
Glycolysis / Gluconeogenesis; Glycine, serine and threonine metabolism; Inositol phosphate metabolism; Pyruvate metabolism
